ADP-L-glycero-beta-D-manno-heptose biosynthesis in Roseospira goensis

Class: Nucleotide-sugar biosynthesis. Proteins placed by automatic annotation (unreviewed entries).

Sub-pathway: ADP-L-glycero-beta-D-manno-heptose from D-glycero-beta-D-manno-heptose 7-phosphate
Step 1 of 4: D-glycero-beta-D-manno-heptose-7-phosphate kinase (EC 2.7.1.167); D-glycero-beta-D-manno-heptose 1-phosphate adenylyltransferase (EC 2.7.7.70). Genes: hldE (GGD88_002430, A0A7W6WL26)
  D-glycero-beta-D-manno-heptose 7-phosphate + ATP = D-glycero-beta-D-manno-heptose 1,7-bisphosphate + ADP + H(+) [RHEA:27473]
  D-glycero-beta-D-manno-heptose 1-phosphate + ATP + H(+) = ADP-D-glycero-beta-D-manno-heptose + diphosphate [RHEA:27465]
Step 4 of 4: ADP-glyceromanno-heptose 6-epimerase (EC 5.1.3.20). Genes: hldD (GGD88_002661, A0A7W6WLJ8)
  ADP-D-glycero-beta-D-manno-heptose = ADP-L-glycero-beta-D-manno-heptose [RHEA:17577]
